MapMan bin: Cytoskeleton organisation > microtubular network > microtubule Tubulin heterodimer formation > Augmin gamma-Tubulin Ring Complex recruiting complex > component AUG4
Species: Solanum lycopersicum
Database: MapMan bin assignment (PLAZA 5.0)
Identifier: 20.1.2.2.4
Parent bin: Cytoskeleton organisation > microtubular network > microtubule Tubulin heterodimer formation > Augmin gamma-Tubulin Ring Complex recruiting complex

Genes assigned to this bin (1):
- LOC101257536 (AUGMIN subunit 4)
